DTDP-L-rhamnose biosynthesis in Antarctobacter albus

Class: Carbohydrate biosynthesis. Proteins placed by automatic annotation (unreviewed entries).

Member: dTDP-4-dehydrorhamnose 3,5-epimerase (EC 5.1.3.13). Genes: OA50_05269 (A0A0B3RG04), OA50_00339 (A0A0B3S8K5)
  dTDP-4-dehydro-6-deoxy-alpha-D-glucose = dTDP-4-dehydro-beta-L-rhamnose [RHEA:16969]
Member: dTDP-4-dehydrorhamnose reductase (EC 1.1.1.133). Genes: OA50_05271 (A0A0B3RQK7), OA50_00336 (A0A0B3RWJ5)
  dTDP-beta-L-rhamnose + NADP(+) = dTDP-4-dehydro-beta-L-rhamnose + NADPH + H(+) [RHEA:21796]
